L-proline degradation into L-glutamate in Linderina pennispora

Class: Amino-acid degradation. Proteins placed by automatic annotation (unreviewed entries).

Sub-pathway: L-glutamate from L-proline
Step 2 of 2: L-glutamate gamma-semialdehyde dehydrogenase (EC 1.2.1.88). Genes: DL89DRAFT_267696 (A0A1Y1W7R6)
  L-glutamate 5-semialdehyde + NAD(+) + H2O = L-glutamate + NADH + 2 H(+) [RHEA:30235]
